A KEGG organism pathway
Organism: Leuresthes tenuis (California grunion) (Eukaryotes > Animals > Fishes > other Teleostei)
The steps and any description are KEGG's general ones. This genome's genes are matched to them by orthology.
Only part of this genome's gene assignments is listed here.

Reactions
  Aldophosphamide => 4-Glutathionyl cyclophosphamide. Aldophosphamide + Glutathione <=> 4-Glutathionyl cyclophosphamide + H2O (R08280, EC 2.5.1.18). Catalysed by glutathione S-transferase kappa 1: gstk1 (140316281).
  Aldophosphamide => Alcophosphamide. Aldophosphamide + NADH + H+ <=> Alcophosphamide + NAD+ (R08281, EC 1.1.1.1). Catalysed by S-(hydroxymethyl)glutathione dehydrogenase / alcohol dehydrogenase: 140317754.
  Aldophosphamide => Carboxyphosphamide. Aldophosphamide + NAD+ + H2O <=> Carboxyphosphamide + NADH + H+ (R08282, EC 1.2.1.5). Catalysed by aldehyde dehydrogenase (NAD(P)+): aldh3b1 (140273339), aldh3b4 (140309916).
  Aldophosphamide => Carboxyphosphamide. Aldophosphamide + NADP+ + H2O <=> Carboxyphosphamide + NADPH + H+ (R08283, EC 1.2.1.5). Catalysed by aldehyde dehydrogenase (NAD(P)+): aldh3b1, aldh3b4.
  2-Phenyl-1,3-propanediol monocarbamate => 3-Carbamoyl-2-phenylpropionaldehyde. 2-Phenyl-1,3-propanediol monocarbamate + NAD+ <=> 3-Carbamoyl-2-phenylpropionaldehyde + NADH + H+ (R08306, EC 1.1.1.1). Catalysed by S-(hydroxymethyl)glutathione dehydrogenase / alcohol dehydrogenase: 140317754.
  3-Carbamoyl-2-phenylpropionaldehyde => 3-Carbamoyl-2-phenylpropionic acid. 3-Carbamoyl-2-phenylpropionaldehyde + NAD+ + H2O <=> 3-Carbamoyl-2-phenylpropionic acid + NADH + H+ (R08307, EC 1.2.1.5). Catalysed by aldehyde dehydrogenase (NAD(P)+): aldh3b1, aldh3b4.
  4-Hydroxy-5-phenyltetrahydro-1,3-oxazin-2-one => 5-Phenyl-1,3-oxazinane-2,4-dione. 4-Hydroxy-5-phenyltetrahydro-1,3-oxazin-2-one + NAD+ <=> 5-Phenyl-1,3-oxazinane-2,4-dione + NADH + H+ (R08310, EC 1.1.1.1). Catalysed by S-(hydroxymethyl)glutathione dehydrogenase / alcohol dehydrogenase: 140317754.
  Didemethylcitalopram => Citalopram aldehyde. Didemethylcitalopram + H2O + Oxygen <=> Citalopram aldehyde + Ammonia + Hydrogen peroxide (R08348, EC 1.4.3.4). Catalysed by monoamine oxidase: 140276570, maoa (140319650).
  Demethylcitalopram => Citalopram aldehyde. Demethylcitalopram + Oxygen + H2O <=> Citalopram aldehyde + Methylamine + Hydrogen peroxide (R08347, EC 1.4.3.4). Catalysed by monoamine oxidase: 140276570, maoa.
  Citalopram (USP/INN) => Citalopram aldehyde. Citalopram + Oxygen + H2O <=> Citalopram aldehyde + Dimethylamine + Hydrogen peroxide (R08346, EC 1.4.3.4). Catalysed by monoamine oxidase: 140276570, maoa.

The pathway described above: Drug metabolism - cytochrome P450 - Leuresthes tenuis (California grunion)
KEGG pathway ltu00982
Class: Metabolism > Xenobiotics biodegradation and metabolism
